Glycolate biosynthesis in Candidatus Phycosocius bacilliformis

Class: Organic acid metabolism. Proteins placed by automatic annotation (unreviewed entries).

Sub-pathway: glycolate from 2-phosphoglycolate
Step 1 of 1: phosphoglycolate phosphatase (EC 3.1.3.18). Genes: cbbZC (PbB2_02075, A0A2P2EBH4)
  2-phosphoglycolate + H2O = glycolate + phosphate [RHEA:14369]
